Ubiquinone biosynthesis in Aspergillus candidus

Class: Cofactor biosynthesis. Proteins placed by automatic annotation (unreviewed entries).

Member: 2-methoxy-6-polyprenyl-1,4-benzoquinol methylase (EC 2.1.1.201). Genes: COQ5 (BDW47DRAFT_41711, A0A2I2FMD2)
  a 2-methoxy-6-(all-trans-polyprenyl)benzene-1,4-diol + S-adenosyl-L-methionine = a 5-methoxy-2-methyl-3-(all-trans-polyprenyl)benzene-1,4-diol + S-adenosyl-L-homocysteine + H(+) [RHEA:28286]
Member: 3-demethylubiquinol 3-O-methyltransferase (EC 2.1.1.64); polyprenyldihydroxybenzoate methyltransferase (EC 2.1.1.114). Genes: COQ3 (BDW47DRAFT_131650, A0A2I2FC63)
  a 3-demethylubiquinol + S-adenosyl-L-methionine = a ubiquinol + S-adenosyl-L-homocysteine + H(+) [RHEA:44380]
  a 3-demethylubiquinone + S-adenosyl-L-methionine = a ubiquinone + S-adenosyl-L-homocysteine [RHEA:81215]
  a 3,4-dihydroxy-5-(all-trans-polyprenyl)benzoate + S-adenosyl-L-methionine = a 4-hydroxy-3-methoxy-5-(all-trans-polyprenyl)benzoate + S-adenosyl-L-homocysteine + H(+) [RHEA:44452]
Member: 4-hydroxybenzoate polyprenyltransferase (EC 2.5.1.39). Genes: BDW47DRAFT_84738 (A0A2I2F081)
  an all-trans-polyprenyl diphosphate + 4-hydroxybenzoate = a 4-hydroxy-3-(all-trans-polyprenyl)benzoate + diphosphate [RHEA:44504]
Member: 3-demethoxyubiquinol 3-hydroxylase (EC 1.14.99.60). Genes: COQ7 (BDW47DRAFT_99434, A0A2I2FLY1)
  a 5-methoxy-2-methyl-3-(all-trans-polyprenyl)benzene-1,4-diol + AH2 + O2 = a 3-demethylubiquinol + A + H2O [RHEA:50908]
Member: 4-hydroxy-3-methoxy-5-polyprenylbenzoate decarboxylase (EC 4.1.1.130). Genes: COQ4 (BDW47DRAFT_38806, A0A2I2F9D3)
  a 4-hydroxy-3-methoxy-5-(all-trans-polyprenyl)benzoate + H(+) = a 2-methoxy-6-(all-trans-polyprenyl)phenol + CO2 [RHEA:81179]
Member: 2-methoxy-6-polyprenylphenol 4-hydroxylase (EC 1.14.15.46); 4-hydroxy-3-polyprenylbenzoate 5-hydroxylase (EC 1.14.15.45). Genes: COQ6 (BDW47DRAFT_107280, A0A2I2F9J9)
  a 2-methoxy-6-(all-trans-polyprenyl)phenol + 2 reduced [2Fe-2S]-[ferredoxin] + O2 + 2 H(+) = a 2-methoxy-6-(all-trans-polyprenyl)benzene-1,4-diol + 2 oxidized [2Fe-2S]-[ferredoxin] + H2O [RHEA:81183]
  a 4-hydroxy-3-(all-trans-polyprenyl)benzoate + 2 reduced [2Fe-2S]-[ferredoxin] + O2 + 2 H(+) = a 3,4-dihydroxy-5-(all-trans-polyprenyl)benzoate + 2 oxidized [2Fe-2S]-[ferredoxin] + H2O [RHEA:81195]
Other members. Genes: BDW47DRAFT_60341 (A0A2I2F506)
